FAD biosynthesis in Desulfobotulus alkaliphilus

Class: Cofactor biosynthesis. Proteins placed by automatic annotation (unreviewed entries).

Sub-pathway: FAD from FMN
Step 1 of 1: FAD synthase (EC 2.7.7.2); riboflavin kinase (EC 2.7.1.26). Genes: LZ24_02007 (A0A562RQ45)
  FMN + ATP + H(+) = FAD + diphosphate [RHEA:17237]
  riboflavin + ATP = FMN + ADP + H(+) [RHEA:14357]
